Triacylglycerol biosynthesis in Marinobacter santoriniensis NKSG1

Class: Glycerolipid metabolism. Proteins placed by automatic annotation (unreviewed entries).

Member: diacylglycerol O-acyltransferase (EC 2.3.1.20). Genes: MSNKSG1_18395 (M7CL20), MSNKSG1_15691 (M7CMN4), MSNKSG1_12037 (M7CPQ1), MSNKSG1_10858 (M7CTB2), MSNKSG1_11818 (M7D3L8)
  an acyl-CoA + a 1,2-diacyl-sn-glycerol = a triacyl-sn-glycerol + CoA [RHEA:10868]
